Organism: Chenopodium quinoa
Source: MapMan bin assignment (PLAZA 5.0)

Genes assigned to this bin (3):
- LOC110733135 (autophagy-related protein 9-like)
- LOC110734373 (autophagy-related protein 9-like)
- LOC110732938 (autophagy-related protein 9-like)

MapMan bin: Protein homeostasis > autophagy > phagophore expansion > membrane shuttling > ATG9-2-18 membrane-recruiting complex > component ATG9
Identifier: 19.3.3.5.1.1
Parent bin: Protein homeostasis > autophagy > phagophore expansion > membrane shuttling > ATG9-2-18 membrane-recruiting complex
